One subsystem of phaeogem Ectocarpus subulatus, a genome-scale metabolic model of Ectocarpus subulatus: 10 reactions and 11 genes.

1. BioC
   S-adenosyl-L-methionine + a malonyl-[acp] -> a malonyl-[acp] methyl ester + S-adenosyl-L-homocysteine  (cytosol)
   Genes: EsuBft6210_2

2. 3-oxo-glutaryl-[acp] methyl ester synthase
   a malonyl-[acp] methyl ester + a malonyl-[acp] + H+ -> a 3-oxoglutaryl-[acp] methyl ester + CO2 + a soluble [acyl-carrier protein]  (cytosol)
   Genes: EsuBft213_6

3. 3-oxo-glutaryl-[acp] methyl ester reductase
   a 3-oxoglutaryl-[acp] methyl ester + NADPH + H+ -> a (3R)-3-hydroxyglutaryl-[acp] methyl ester + NADP+  (cytosol)
   Genes: (EsuBft448_12) or (EsuBft1193_8) or (EsuBft37_39)

4. RXN-11477
   a (3R)-3-hydroxyglutaryl-[acp] methyl ester -> a (2E)-enoylglutaryl-[acp] methyl ester + H2O  (cytosol)
   Genes: EsuBft501_10

5. RXN-11478
   a (2E)-enoylglutaryl-[acp] methyl ester + NADH + H+ -> a glutaryl-[acp] methyl ester + NAD+  (cytosol)
   Genes: (EsuBft414_17) or (EsuBft343_18)

6. RXN-11479
   a glutaryl-[acp] methyl ester + a malonyl-[acp] + H+ -> a 3-oxopimeloyl-[acp] methyl ester + CO2 + a soluble [acyl-carrier protein]  (cytosol)
   Genes: EsuBft213_6

7. 3-oxo-pimeloyl-[acp] methyl ester reductase
   a 3-oxopimeloyl-[acp] methyl ester + NADPH + H+ -> a (3R)-3-hydroxypimeloyl-[acp] methyl ester + NADP+  (cytosol)
   Genes: (EsuBft448_12) or (EsuBft1193_8) or (EsuBft37_39)

8. RXN-11481
   a (3R)-3-hydroxypimeloyl-[acp] methyl ester -> a (2E)-enoylpimeloyl-[acp] methyl ester + H2O  (cytosol)
   Genes: EsuBft501_10

9. RXN-11482
   a (2E)-enoylpimeloyl-[acp] methyl ester + NADH + H+ -> a pimeloyl-[acp] methyl ester + NAD+  (cytosol)
   Genes: (EsuBft414_17) or (EsuBft343_18)

10. RXN-11484
   a pimeloyl-[acp] + L-alanine + H+ -> (8S)-8-amino-7-oxononanoate + CO2 + a soluble [acyl-carrier protein]  (cytosol)
   Genes: (EsuBft363_11) or (EsuBft1539_5) or (EsuBft631_15)

Subsystem: 8-amino-7-oxononanoate biosynthesis I